TCA cycle in Gloeomargarita lithophora Alchichica-D10

Genome GCF_001870225.1 (Cyanobacteriota); 8 of 16 orthologous groups present.

- GltA, Citrate synthase (COG0372; EC 2.3.3.16): GlitD10_RS04725 (WP_071453873.1, 382 aa)
  oxaloacetate + acetyl-CoA + H2O = citrate + CoA + H(+)
- AcnB, Aconitase B (COG1049; EC 4.2.1.3): GlitD10_RS00490 (WP_071453147.1, 842 aa)
  citrate = D-threo-isocitrate
- Icd, Isocitrate dehydrogenase (COG0538; EC 1.1.1.42): GlitD10_RS09650 (WP_071454727.1, 479 aa)
  D-threo-isocitrate + NADP(+) = 2-oxoglutarate + CO2 + NADPH
- LeuB, Isocitrate dehydrogenase (COG0473; EC 1.1.1.42): GlitD10_RS11145 (WP_071454982.1, 361 aa)
  D-threo-isocitrate + NADP(+) = 2-oxoglutarate + CO2 + NADPH
- SdhA, Succinate dehydrogenase, flavoprotein subunit (COG1053; EC 1.3.5.1): GlitD10_RS11150 (WP_084111712.1, 629 aa)
  a quinone + succinate = fumarate + a quinol
- SdhB/FrdB, Succinate dehydrogenase, Fe-S protein subunit (COG0479; EC 1.3.5.1): GlitD10_RS13365 (WP_071455361.1, 243 aa)
  a quinone + succinate = fumarate + a quinol
- FumC, Fumarase hydratase, class II (COG0114; EC 4.2.1.2): GlitD10_RS11600 (WP_071455057.1, 477 aa)
  (S)-malate = fumarate + H2O
- Mdh, Malate dehydrogenase (COG0039; EC 1.1.1.37): GlitD10_RS08385 (WP_084111616.1, 318 aa)
  (S)-malate + NAD(+) = oxaloacetate + NADH + H(+)
Not found in this genome: AcnA (COG1048), IcdM (COG2838), SucA (COG0567), SucD (COG0074), SucC (COG0045), TtdA (COG1951), FumA (COG1838), AllD (COG2055)
